Pathway: Nicotinate and nicotinamide metabolism - Peptacetobacter hiranonis
KEGG pathway phx00760
Organism: Peptacetobacter hiranonis (Prokaryotes > Bacteria > Clostridia > Peptacetobacter)
The steps and any description are KEGG's general ones. This genome's genes are matched to them by orthology.
Class: Metabolism > Metabolism of cofactors and vitamins

## NAD biosynthesis, aspartate => quinolinate => NAD (module M00115, complete in this genome)
(1) L-Aspartate => Iminoaspartate. L-Aspartate + Oxygen <=> Iminoaspartate + Hydrogen peroxide (R00481, EC 1.4.3.16). Catalysed by L-aspartate oxidase: nadB (KGNDJEFE_01786).
(2) Iminoaspartate => Quinolinate. Quinolinate + 2 H2O + Orthophosphate <=> Iminoaspartate + Glycerone phosphate (R04292, EC 2.5.1.72). Catalysed by quinolinate synthase: nadA (KGNDJEFE_01787).
(3) Quinolinate => Nicotinate D-ribonucleotide. Nicotinate D-ribonucleotide + Diphosphate + CO2 <=> Quinolinate + 5-Phospho-alpha-D-ribose 1-diphosphate (R03348, EC 2.4.2.19). Catalysed by nicotinate-nucleotide pyrophosphorylase (carboxylating): nadC (KGNDJEFE_01785).
(4) Nicotinate D-ribonucleotide <=> Deamino-NAD+. ATP + Nicotinate D-ribonucleotide <=> Diphosphate + Deamino-NAD+ (R03005, EC 2.7.7.18). Catalysed by nicotinate-nucleotide adenylyltransferase: nadD (KGNDJEFE_01921).
(5) Deamino-NAD+ => NAD+. ATP + Deamino-NAD+ + Ammonia <=> AMP + Diphosphate + NAD+ (R00189, EC 6.3.1.5). Catalysed by NAD+ synthase: nadE (KGNDJEFE_02042).

## Further reactions
* Nicotinate D-ribonucleotide => Nicotinate D-ribonucleoside. Nicotinate D-ribonucleotide + H2O <=> Nicotinate D-ribonucleoside + Orthophosphate (R03346, EC 3.1.3.5). Catalysed by 5'-nucleotidase / UDP-sugar diphosphatase: yfkN_2 (KGNDJEFE_01923), yfkN_3 (KGNDJEFE_02244).
* Nicotinate D-ribonucleoside <=> Nicotinate. Nicotinate D-ribonucleoside + Orthophosphate <=> Nicotinate + alpha-D-Ribose 1-phosphate + H+ (R02295, EC 2.4.2.1). Catalysed by purine-nucleoside phosphorylase: punA (KGNDJEFE_01703).
* Nicotinamide D-ribonucleotide <=> NAD+. ATP + Nicotinamide D-ribonucleotide <=> Diphosphate + NAD+ (R00137, EC 2.7.7.18). Catalysed by nicotinate-nucleotide adenylyltransferase: nadD.
* NAD+ => NADP+. ATP + NAD+ <=> ADP + NADP+ (R00104, EC 2.7.1.23). Catalysed by NAD+ kinase: nadK (KGNDJEFE_01974).
* NAD+ => Nicotinamide. NAD+ + Histone N6-acetyl-L-lysine + H2O <=> Nicotinamide + Histone-L-lysine + O-Acetyl-ADP-ribose + H+ (R10633, EC 2.3.1.286). Catalysed by NAD-dependent protein deacetylase/lipoamidase: cobB (KGNDJEFE_01493).
* NAD+ => Nicotinamide. NAD+ + Protein N6-acetyl-L-lysine + H2O <=> Nicotinamide + Protein lysine + O-Acetyl-ADP-ribose + H+ (R10634, EC 2.3.1.286). Catalysed by NAD-dependent protein deacetylase/lipoamidase: cobB.
* Nicotinamide D-ribonucleotide => Nicotinamide-beta-riboside. Nicotinamide D-ribonucleotide + H2O <=> Nicotinamide-beta-riboside + Orthophosphate (R02323, EC 3.1.3.5). Catalysed by 5'-nucleotidase / UDP-sugar diphosphatase: yfkN_2, yfkN_3.
* Nicotinamide-beta-riboside <=> Nicotinamide. Nicotinamide-beta-riboside + Orthophosphate <=> Nicotinamide + alpha-D-Ribose 1-phosphate (R02294, EC 2.4.2.1). Catalysed by purine-nucleoside phosphorylase: punA.

## Modules complete in this genome
* NAD biosynthesis, aspartate => quinolinate => NAD (M00115)
